Phosphatidylethanolamine biosynthesis in Aspergillus neoniger CBS 115656

Class: Phospholipid metabolism. Proteins placed by automatic annotation (unreviewed entries).

Sub-pathway: phosphatidylethanolamine from CDP-diacylglycerol
Step 1 of 2: CDP-diacylglycerol--serine O-phosphatidyltransferase (EC 2.7.8.8). Genes: BO87DRAFT_418620 (A0A318Y933)
  a CDP-1,2-diacyl-sn-glycerol + L-serine = a 1,2-diacyl-sn-glycero-3-phospho-L-serine + CMP + H(+) [RHEA:16913]
Step 2 of 2: phosphatidylserine decarboxylase (EC 4.1.1.65). Genes: PSD2 (BO87DRAFT_413784, A0A318YQV7), PSD1 (BO87DRAFT_371668, A0A318YZQ0)
  a 1,2-diacyl-sn-glycero-3-phospho-L-serine + H(+) = a 1,2-diacyl-sn-glycero-3-phosphoethanolamine + CO2 [RHEA:20828]

Not placed at a step:
Member. Genes: BO87DRAFT_390844 (A0A318Y6T5)
  a triacylglycerol + H2O = a diacylglycerol + a fatty acid + H(+) [RHEA:12044]
Other members. Genes: BO87DRAFT_380347 (A0A318Y661)
